Urea cycle in Anaerostipes hadrus ERR2221199
Subsystem of AGORA2 Anaerostipes hadrus ERR2221199, a genome-scale metabolic model of Anaerostipes hadrus ERR2221199, version 2.01. It holds 4 reactions and 3 genes.

reaction | equation | compartment | EC | gene rule | PMID
ACGS: N-acetylglutamate synthase | Acetyl-CoA + L-glutamate => N-acetyl-L-glutamate(2-) + CoA + H+ | cytosol | 2.3.1.1 | ERR2221199.contigs.RAST.CDS.333 | -
AGPR: N-acetyl-g-glutamyl-phosphate reductase | 2-acetamido-5-oxopentanoate + NADP+ + phosphate <=> N-acetyl-L-gamma-glutamyl phosphate(3-) + H+ + NADPH | cytosol | 1.2.1.38 | ERR2221199.contigs.RAST.CDS.332 | -
G5SADs: L-Glutamate 5-Semialdehyde Dehydratase (Spontaneous) | L-Glutamate 5-semialdehyde => 1-Pyrroline-5-carboxylate + H2O + H+ | cytosol | - | - | -
OCBT: ornithine carbamoyltransferase | Carbamoyl phosphate + Ornithine <=> L-citrulline + H+ + phosphate | cytosol | 2.1.3.3 | ERR2221199.contigs.RAST.CDS.1380 | -

Genes: ERR2221199.contigs.RAST.CDS.333, ERR2221199.contigs.RAST.CDS.332, ERR2221199.contigs.RAST.CDS.1380